Eucgr.F01164 targets (part 1 of 2)
Eucalyptus grandis, PlantRegMap

Method: promoter scan with the factor's binding motif, no further support

Genes with the motif in their promoter (3422):
Eucgr.A00006, Eucgr.A00017, Eucgr.A00019, Eucgr.A00036, Eucgr.A00045, Eucgr.A00052, Eucgr.A00080, Eucgr.A00084, Eucgr.A00085, Eucgr.A00094, Eucgr.A00095, Eucgr.A00110, Eucgr.A00118, Eucgr.A00192, Eucgr.A00193, Eucgr.A00211, Eucgr.A00215, Eucgr.A00237, Eucgr.A00239, Eucgr.A00241, Eucgr.A00246, Eucgr.A00248, Eucgr.A00249, Eucgr.A00253, Eucgr.A00280,
Eucgr.A00291, Eucgr.A00296, Eucgr.A00306, Eucgr.A00307, Eucgr.A00308, Eucgr.A00335, Eucgr.A00336, Eucgr.A00375, Eucgr.A00396, Eucgr.A00397, Eucgr.A00398, Eucgr.A00412, Eucgr.A00422, Eucgr.A00426, Eucgr.A00427, Eucgr.A00439, Eucgr.A00491, Eucgr.A00493, Eucgr.A00496, Eucgr.A00517, Eucgr.A00543, Eucgr.A00547, Eucgr.A00557, Eucgr.A00600, Eucgr.A00607,
Eucgr.A00615, Eucgr.A00626, Eucgr.A00642, Eucgr.A00645, Eucgr.A00650, Eucgr.A00693, Eucgr.A00699, Eucgr.A00708, Eucgr.A00733, Eucgr.A00776, Eucgr.A00781, Eucgr.A00794, Eucgr.A00828, Eucgr.A00833, Eucgr.A00839, Eucgr.A00848, Eucgr.A00850, Eucgr.A00855, Eucgr.A00858, Eucgr.A00872, Eucgr.A00890, Eucgr.A00891, Eucgr.A00903, Eucgr.A00905, Eucgr.A00906,
Eucgr.A00913, Eucgr.A00921, Eucgr.A00949, Eucgr.A00951, Eucgr.A00967, Eucgr.A00983, Eucgr.A00984, Eucgr.A00993, Eucgr.A01004, Eucgr.A01023, Eucgr.A01024, Eucgr.A01046, Eucgr.A01050, Eucgr.A01057, Eucgr.A01071, Eucgr.A01088, Eucgr.A01091, Eucgr.A01096, Eucgr.A01097, Eucgr.A01105, Eucgr.A01108, Eucgr.A01110, Eucgr.A01122, Eucgr.A01124, Eucgr.A01143,
Eucgr.A01154, Eucgr.A01177, Eucgr.A01217, Eucgr.A01266, Eucgr.A01270, Eucgr.A01285, Eucgr.A01292, Eucgr.A01317, Eucgr.A01322, Eucgr.A01357, Eucgr.A01374, Eucgr.A01410, Eucgr.A01430, Eucgr.A01431, Eucgr.A01438, Eucgr.A01463, Eucgr.A01471, Eucgr.A01491, Eucgr.A01496, Eucgr.A01498, Eucgr.A01513, Eucgr.A01518, Eucgr.A01527, Eucgr.A01531, Eucgr.A01542,
Eucgr.A01557, Eucgr.A01566, Eucgr.A01567, Eucgr.A01571, Eucgr.A01576, Eucgr.A01589, Eucgr.A01599, Eucgr.A01600, Eucgr.A01604, Eucgr.A01623, Eucgr.A01649, Eucgr.A01652, Eucgr.A01653, Eucgr.A01654, Eucgr.A01686, Eucgr.A01710, Eucgr.A01775, Eucgr.A01814, Eucgr.A01822, Eucgr.A01834, Eucgr.A01842, Eucgr.A01845, Eucgr.A01848, Eucgr.A01853, Eucgr.A01858,
Eucgr.A01865, Eucgr.A01867, Eucgr.A01886, Eucgr.A01897, Eucgr.A01914, Eucgr.A01929, Eucgr.A01942, Eucgr.A01960, Eucgr.A01980, Eucgr.A02006, Eucgr.A02021, Eucgr.A02024, Eucgr.A02069, Eucgr.A02089, Eucgr.A02122, Eucgr.A02125, Eucgr.A02127, Eucgr.A02131, Eucgr.A02133, Eucgr.A02139, Eucgr.A02140, Eucgr.A02149, Eucgr.A02151, Eucgr.A02156, Eucgr.A02168,
Eucgr.A02170, Eucgr.A02184, Eucgr.A02205, Eucgr.A02241, Eucgr.A02249, Eucgr.A02267, Eucgr.A02292, Eucgr.A02298, Eucgr.A02302, Eucgr.A02337, Eucgr.A02342, Eucgr.A02345, Eucgr.A02346, Eucgr.A02386, Eucgr.A02413, Eucgr.A02418, Eucgr.A02426, Eucgr.A02430, Eucgr.A02431, Eucgr.A02443, Eucgr.A02451, Eucgr.A02458, Eucgr.A02459, Eucgr.A02460, Eucgr.A02495,
Eucgr.A02503, Eucgr.A02507, Eucgr.A02510, Eucgr.A02526, Eucgr.A02543, Eucgr.A02546, Eucgr.A02558, Eucgr.A02575, Eucgr.A02582, Eucgr.A02595, Eucgr.A02601, Eucgr.A02602, Eucgr.A02642, Eucgr.A02654, Eucgr.A02655, Eucgr.A02657, Eucgr.A02660, Eucgr.A02663, Eucgr.A02669, Eucgr.A02672, Eucgr.A02676, Eucgr.A02686, Eucgr.A02693, Eucgr.A02707, Eucgr.A02708,
Eucgr.A02709, Eucgr.A02712, Eucgr.A02713, Eucgr.A02718, Eucgr.A02725, Eucgr.A02737, Eucgr.A02743, Eucgr.A02749, Eucgr.A02753, Eucgr.A02755, Eucgr.A02767, Eucgr.A02773, Eucgr.A02778, Eucgr.A02787, Eucgr.A02804, Eucgr.A02805, Eucgr.A02807, Eucgr.A02817, Eucgr.A02839, Eucgr.A02865, Eucgr.A02870, Eucgr.A02886, Eucgr.A02890, Eucgr.A02926, Eucgr.A02933,
Eucgr.A02986, Eucgr.A02987, Eucgr.B00032, Eucgr.B00039, Eucgr.B00040, Eucgr.B00050, Eucgr.B00088, Eucgr.B00108, Eucgr.B00111, Eucgr.B00130, Eucgr.B00139, Eucgr.B00140, Eucgr.B00148, Eucgr.B00149, Eucgr.B00150, Eucgr.B00158, Eucgr.B00160, Eucgr.B00165, Eucgr.B00174, Eucgr.B00176, Eucgr.B00206, Eucgr.B00217, Eucgr.B00224, Eucgr.B00226, Eucgr.B00227,
Eucgr.B00246, Eucgr.B00251, Eucgr.B00288, Eucgr.B00292, Eucgr.B00309, Eucgr.B00321, Eucgr.B00333, Eucgr.B00336, Eucgr.B00338, Eucgr.B00340, Eucgr.B00351, Eucgr.B00356, Eucgr.B00367, Eucgr.B00382, Eucgr.B00389, Eucgr.B00398, Eucgr.B00432, Eucgr.B00467, Eucgr.B00469, Eucgr.B00489, Eucgr.B00490, Eucgr.B00510, Eucgr.B00512, Eucgr.B00520, Eucgr.B00531,
Eucgr.B00532, Eucgr.B00533, Eucgr.B00534, Eucgr.B00537, Eucgr.B00568, Eucgr.B00575, Eucgr.B00586, Eucgr.B00587, Eucgr.B00624, Eucgr.B00627, Eucgr.B00630, Eucgr.B00635, Eucgr.B00636, Eucgr.B00644, Eucgr.B00645, Eucgr.B00647, Eucgr.B00649, Eucgr.B00651, Eucgr.B00652, Eucgr.B00655, Eucgr.B00656, Eucgr.B00665, Eucgr.B00667, Eucgr.B00692, Eucgr.B00695,
Eucgr.B00706, Eucgr.B00712, Eucgr.B00716, Eucgr.B00734, Eucgr.B00737, Eucgr.B00742, Eucgr.B00809, Eucgr.B00830, Eucgr.B00831, Eucgr.B00833, Eucgr.B00838, Eucgr.B00841, Eucgr.B00843, Eucgr.B00853, Eucgr.B00857, Eucgr.B00858, Eucgr.B00875, Eucgr.B00877, Eucgr.B00878, Eucgr.B00886, Eucgr.B00887, Eucgr.B00942, Eucgr.B00957, Eucgr.B00982, Eucgr.B00999,
Eucgr.B01002, Eucgr.B01030, Eucgr.B01036, Eucgr.B01053, Eucgr.B01062, Eucgr.B01082, Eucgr.B01105, Eucgr.B01109, Eucgr.B01122, Eucgr.B01163, Eucgr.B01185, Eucgr.B01188, Eucgr.B01217, Eucgr.B01228, Eucgr.B01260, Eucgr.B01280, Eucgr.B01284, Eucgr.B01291, Eucgr.B01312, Eucgr.B01323, Eucgr.B01324, Eucgr.B01359, Eucgr.B01375, Eucgr.B01385, Eucgr.B01387,
Eucgr.B01406, Eucgr.B01416, Eucgr.B01423, Eucgr.B01426, Eucgr.B01450, Eucgr.B01491, Eucgr.B01492, Eucgr.B01496, Eucgr.B01517, Eucgr.B01526, Eucgr.B01542, Eucgr.B01552, Eucgr.B01553, Eucgr.B01571, Eucgr.B01580, Eucgr.B01581, Eucgr.B01588, Eucgr.B01592, Eucgr.B01623, Eucgr.B01626, Eucgr.B01665, Eucgr.B01666, Eucgr.B01668, Eucgr.B01696, Eucgr.B01722,
Eucgr.B01737, Eucgr.B01769, Eucgr.B01773, Eucgr.B01780, Eucgr.B01830, Eucgr.B01859, Eucgr.B01905, Eucgr.B01946, Eucgr.B01949, Eucgr.B01984, Eucgr.B01986, Eucgr.B01988, Eucgr.B01993, Eucgr.B02027, Eucgr.B02066, Eucgr.B02112, Eucgr.B02114, Eucgr.B02115, Eucgr.B02120, Eucgr.B02131, Eucgr.B02133, Eucgr.B02136, Eucgr.B02158, Eucgr.B02192, Eucgr.B02210,
Eucgr.B02221, Eucgr.B02234, Eucgr.B02247, Eucgr.B02252, Eucgr.B02267, Eucgr.B02271, Eucgr.B02272, Eucgr.B02275, Eucgr.B02282, Eucgr.B02312, Eucgr.B02313, Eucgr.B02320, Eucgr.B02352, Eucgr.B02362, Eucgr.B02370, Eucgr.B02382, Eucgr.B02383, Eucgr.B02388, Eucgr.B02429, Eucgr.B02443, Eucgr.B02444, Eucgr.B02467, Eucgr.B02509, Eucgr.B02528, Eucgr.B02530,
Eucgr.B02554, Eucgr.B02562, Eucgr.B02593, Eucgr.B02596, Eucgr.B02607, Eucgr.B02614, Eucgr.B02623, Eucgr.B02659, Eucgr.B02694, Eucgr.B02701, Eucgr.B02721, Eucgr.B02722, Eucgr.B02727, Eucgr.B02750, Eucgr.B02760, Eucgr.B02762, Eucgr.B02766, Eucgr.B02770, Eucgr.B02778, Eucgr.B02787, Eucgr.B02815, Eucgr.B02817, Eucgr.B02829, Eucgr.B02854, Eucgr.B02867,
Eucgr.B02870, Eucgr.B02879, Eucgr.B02890, Eucgr.B02899, Eucgr.B02902, Eucgr.B02912, Eucgr.B02943, Eucgr.B02966, Eucgr.B02984, Eucgr.B02997, Eucgr.B03007, Eucgr.B03029, Eucgr.B03051, Eucgr.B03053, Eucgr.B03054, Eucgr.B03067, Eucgr.B03069, Eucgr.B03084, Eucgr.B03089, Eucgr.B03093, Eucgr.B03095, Eucgr.B03109, Eucgr.B03111, Eucgr.B03123, Eucgr.B03129,
Eucgr.B03160, Eucgr.B03161, Eucgr.B03168, Eucgr.B03170, Eucgr.B03184, Eucgr.B03192, Eucgr.B03203, Eucgr.B03206, Eucgr.B03235, Eucgr.B03236, Eucgr.B03270, Eucgr.B03275, Eucgr.B03289, Eucgr.B03293, Eucgr.B03309, Eucgr.B03317, Eucgr.B03328, Eucgr.B03333, Eucgr.B03343, Eucgr.B03358, Eucgr.B03374, Eucgr.B03375, Eucgr.B03380, Eucgr.B03382, Eucgr.B03412,
Eucgr.B03434, Eucgr.B03435, Eucgr.B03437, Eucgr.B03443, Eucgr.B03445, Eucgr.B03454, Eucgr.B03462, Eucgr.B03486, Eucgr.B03487, Eucgr.B03534, Eucgr.B03545, Eucgr.B03553, Eucgr.B03574, Eucgr.B03575, Eucgr.B03586, Eucgr.B03588, Eucgr.B03603, Eucgr.B03630, Eucgr.B03639, Eucgr.B03642, Eucgr.B03667, Eucgr.B03678, Eucgr.B03679, Eucgr.B03681, Eucgr.B03693,
Eucgr.B03706, Eucgr.B03710, Eucgr.B03727, Eucgr.B03744, Eucgr.B03745, Eucgr.B03747, Eucgr.B03749, Eucgr.B03764, Eucgr.B03770, Eucgr.B03778, Eucgr.B03789, Eucgr.B03815, Eucgr.B03832, Eucgr.B03837, Eucgr.B03852, Eucgr.B03872, Eucgr.B03893, Eucgr.B03908, Eucgr.B03909, Eucgr.B03923, Eucgr.B03934, Eucgr.B03935, Eucgr.B03939, Eucgr.B03949, Eucgr.B03950,
Eucgr.B03961, Eucgr.B03962, Eucgr.B03977, Eucgr.B03981, Eucgr.B04026, Eucgr.C00007, Eucgr.C00008, Eucgr.C00026, Eucgr.C00064, Eucgr.C00068, Eucgr.C00072, Eucgr.C00084, Eucgr.C00085, Eucgr.C00100, Eucgr.C00104, Eucgr.C00113, Eucgr.C00129, Eucgr.C00132, Eucgr.C00157, Eucgr.C00197, Eucgr.C00202, Eucgr.C00228, Eucgr.C00284, Eucgr.C00285, Eucgr.C00299,
Eucgr.C00319, Eucgr.C00332, Eucgr.C00335, Eucgr.C00357, Eucgr.C00360, Eucgr.C00373, Eucgr.C00403, Eucgr.C00455, Eucgr.C00460, Eucgr.C00488, Eucgr.C00496, Eucgr.C00512, Eucgr.C00551, Eucgr.C00559, Eucgr.C00569, Eucgr.C00583, Eucgr.C00596, Eucgr.C00599, Eucgr.C00613, Eucgr.C00617, Eucgr.C00621, Eucgr.C00642, Eucgr.C00654, Eucgr.C00660, Eucgr.C00669,
Eucgr.C00670, Eucgr.C00673, Eucgr.C00674, Eucgr.C00730, Eucgr.C00731, Eucgr.C00742, Eucgr.C00770, Eucgr.C00771, Eucgr.C00779, Eucgr.C00780, Eucgr.C00788, Eucgr.C00797, Eucgr.C00809, Eucgr.C00835, Eucgr.C00846, Eucgr.C00849, Eucgr.C00851, Eucgr.C00853, Eucgr.C00863, Eucgr.C00865, Eucgr.C00887, Eucgr.C00894, Eucgr.C00905, Eucgr.C00960, Eucgr.C00965,
Eucgr.C00983, Eucgr.C00995, Eucgr.C00996, Eucgr.C01011, Eucgr.C01044, Eucgr.C01054, Eucgr.C01055, Eucgr.C01063, Eucgr.C01076, Eucgr.C01107, Eucgr.C01112, Eucgr.C01121, Eucgr.C01156, Eucgr.C01164, Eucgr.C01176, Eucgr.C01179, Eucgr.C01233, Eucgr.C01234, Eucgr.C01247, Eucgr.C01258, Eucgr.C01260, Eucgr.C01264, Eucgr.C01265, Eucgr.C01266, Eucgr.C01269,
Eucgr.C01271, Eucgr.C01277, Eucgr.C01278, Eucgr.C01300, Eucgr.C01302, Eucgr.C01308, Eucgr.C01317, Eucgr.C01353, Eucgr.C01362, Eucgr.C01396, Eucgr.C01400, Eucgr.C01405, Eucgr.C01410, Eucgr.C01413, Eucgr.C01418, Eucgr.C01428, Eucgr.C01432, Eucgr.C01440, Eucgr.C01445, Eucgr.C01446, Eucgr.C01451, Eucgr.C01457, Eucgr.C01473, Eucgr.C01476, Eucgr.C01505,
Eucgr.C01510, Eucgr.C01516, Eucgr.C01522, Eucgr.C01537, Eucgr.C01558, Eucgr.C01580, Eucgr.C01581, Eucgr.C01586, Eucgr.C01587, Eucgr.C01594, Eucgr.C01671, Eucgr.C01686, Eucgr.C01740, Eucgr.C01745, Eucgr.C01762, Eucgr.C01764, Eucgr.C01786, Eucgr.C01788, Eucgr.C01805, Eucgr.C01810, Eucgr.C01815, Eucgr.C01817, Eucgr.C01875, Eucgr.C01884, Eucgr.C01891,
Eucgr.C01942, Eucgr.C01945, Eucgr.C01995, Eucgr.C02014, Eucgr.C02015, Eucgr.C02062, Eucgr.C02090, Eucgr.C02092, Eucgr.C02098, Eucgr.C02101, Eucgr.C02103, Eucgr.C02104, Eucgr.C02122, Eucgr.C02137, Eucgr.C02143, Eucgr.C02144, Eucgr.C02149, Eucgr.C02152, Eucgr.C02158, Eucgr.C02172, Eucgr.C02179, Eucgr.C02180, Eucgr.C02184, Eucgr.C02185, Eucgr.C02197,
Eucgr.C02216, Eucgr.C02218, Eucgr.C02260, Eucgr.C02261, Eucgr.C02263, Eucgr.C02307, Eucgr.C02320, Eucgr.C02330, Eucgr.C02340, Eucgr.C02346, Eucgr.C02362, Eucgr.C02393, Eucgr.C02423, Eucgr.C02463, Eucgr.C02482, Eucgr.C02501, Eucgr.C02504, Eucgr.C02506, Eucgr.C02511, Eucgr.C02521, Eucgr.C02525, Eucgr.C02600, Eucgr.C02605, Eucgr.C02611, Eucgr.C02666,
Eucgr.C02674, Eucgr.C02679, Eucgr.C02680, Eucgr.C02681, Eucgr.C02687, Eucgr.C02690, Eucgr.C02733, Eucgr.C02735, Eucgr.C02765, Eucgr.C02766, Eucgr.C02768, Eucgr.C02776, Eucgr.C02777, Eucgr.C02789, Eucgr.C02790, Eucgr.C02812, Eucgr.C02841, Eucgr.C02860, Eucgr.C02875, Eucgr.C02889, Eucgr.C02902, Eucgr.C03004, Eucgr.C03009, Eucgr.C03026, Eucgr.C03027,
Eucgr.C03053, Eucgr.C03069, Eucgr.C03075, Eucgr.C03078, Eucgr.C03167, Eucgr.C03169, Eucgr.C03172, Eucgr.C03174, Eucgr.C03180, Eucgr.C03195, Eucgr.C03261, Eucgr.C03325, Eucgr.C03391, Eucgr.C03408, Eucgr.C03417, Eucgr.C03418, Eucgr.C03424, Eucgr.C03431, Eucgr.C03433, Eucgr.C03437, Eucgr.C03474, Eucgr.C03618, Eucgr.C03655, Eucgr.C03659, Eucgr.C03661,
Eucgr.C03665, Eucgr.C03666, Eucgr.C03692, Eucgr.C03697, Eucgr.C03704, Eucgr.C03706, Eucgr.C03730, Eucgr.C03732, Eucgr.C03762, Eucgr.C03781, Eucgr.C03793, Eucgr.C03804, Eucgr.C03817, Eucgr.C03820, Eucgr.C03835, Eucgr.C03842, Eucgr.C03901, Eucgr.C03920, Eucgr.C03943, Eucgr.C03969, Eucgr.C03980, Eucgr.C03982, Eucgr.C04005, Eucgr.C04011, Eucgr.C04020,
Eucgr.C04030, Eucgr.C04031, Eucgr.C04036, Eucgr.C04044, Eucgr.C04065, Eucgr.C04091, Eucgr.C04134, Eucgr.C04135, Eucgr.C04138, Eucgr.C04151, Eucgr.C04156, Eucgr.C04170, Eucgr.C04178, Eucgr.C04180, Eucgr.C04183, Eucgr.C04216, Eucgr.C04218, Eucgr.C04220, Eucgr.C04259, Eucgr.C04260, Eucgr.C04266, Eucgr.C04268, Eucgr.C04269, Eucgr.C04384, Eucgr.C04400,
Eucgr.C04409, Eucgr.D00004, Eucgr.D00013, Eucgr.D00055, Eucgr.D00103, Eucgr.D00111, Eucgr.D00126, Eucgr.D00136, Eucgr.D00185, Eucgr.D00186, Eucgr.D00188, Eucgr.D00194, Eucgr.D00196, Eucgr.D00243, Eucgr.D00282, Eucgr.D00302, Eucgr.D00305, Eucgr.D00314, Eucgr.D00323, Eucgr.D00356, Eucgr.D00376, Eucgr.D00412, Eucgr.D00416, Eucgr.D00426, Eucgr.D00431,
Eucgr.D00434, Eucgr.D00468, Eucgr.D00511, Eucgr.D00553, Eucgr.D00560, Eucgr.D00571, Eucgr.D00578, Eucgr.D00580, Eucgr.D00582, Eucgr.D00589, Eucgr.D00599, Eucgr.D00600, Eucgr.D00602, Eucgr.D00607, Eucgr.D00614, Eucgr.D00632, Eucgr.D00643, Eucgr.D00684, Eucgr.D00685, Eucgr.D00705, Eucgr.D00714, Eucgr.D00718, Eucgr.D00738, Eucgr.D00804, Eucgr.D00813,
Eucgr.D00815, Eucgr.D00818, Eucgr.D00821, Eucgr.D00842, Eucgr.D00875, Eucgr.D00909, Eucgr.D00955, Eucgr.D00956, Eucgr.D00965, Eucgr.D00967, Eucgr.D00975, Eucgr.D01010, Eucgr.D01043, Eucgr.D01046, Eucgr.D01084, Eucgr.D01093, Eucgr.D01095, Eucgr.D01097, Eucgr.D01123, Eucgr.D01124, Eucgr.D01128, Eucgr.D01139, Eucgr.D01161, Eucgr.D01170, Eucgr.D01199,
Eucgr.D01216, Eucgr.D01222, Eucgr.D01232, Eucgr.D01249, Eucgr.D01301, Eucgr.D01324, Eucgr.D01334, Eucgr.D01353, Eucgr.D01354, Eucgr.D01355, Eucgr.D01356, Eucgr.D01359, Eucgr.D01360, Eucgr.D01365, Eucgr.D01366, Eucgr.D01375, Eucgr.D01382, Eucgr.D01395, Eucgr.D01401, Eucgr.D01414, Eucgr.D01416, Eucgr.D01422, Eucgr.D01425, Eucgr.D01426, Eucgr.D01431,
Eucgr.D01443, Eucgr.D01516, Eucgr.D01533, Eucgr.D01598, Eucgr.D01618, Eucgr.D01624, Eucgr.D01626, Eucgr.D01628, Eucgr.D01659, Eucgr.D01664, Eucgr.D01674, Eucgr.D01679, Eucgr.D01680, Eucgr.D01688, Eucgr.D01704, Eucgr.D01713, Eucgr.D01725, Eucgr.D01737, Eucgr.D01749, Eucgr.D01751, Eucgr.D01761, Eucgr.D01776, Eucgr.D01781, Eucgr.D01802, Eucgr.D01803,
Eucgr.D01808, Eucgr.D01840, Eucgr.D01844, Eucgr.D01846, Eucgr.D01848, Eucgr.D01855, Eucgr.D01883, Eucgr.D01901, Eucgr.D01909, Eucgr.D01911, Eucgr.D01915, Eucgr.D01927, Eucgr.D01928, Eucgr.D01940, Eucgr.D01966, Eucgr.D01979, Eucgr.D02016, Eucgr.D02056, Eucgr.D02067, Eucgr.D02070, Eucgr.D02089, Eucgr.D02100, Eucgr.D02104, Eucgr.D02122, Eucgr.D02127,
Eucgr.D02134, Eucgr.D02138, Eucgr.D02139, Eucgr.D02141, Eucgr.D02148, Eucgr.D02181, Eucgr.D02190, Eucgr.D02199, Eucgr.D02201, Eucgr.D02203, Eucgr.D02207, Eucgr.D02208, Eucgr.D02211, Eucgr.D02215, Eucgr.D02219, Eucgr.D02237, Eucgr.D02246, Eucgr.D02247, Eucgr.D02267, Eucgr.D02286, Eucgr.D02297, Eucgr.D02299, Eucgr.D02331, Eucgr.D02335, Eucgr.D02348,
Eucgr.D02362, Eucgr.D02366, Eucgr.D02372, Eucgr.D02379, Eucgr.D02382, Eucgr.D02384, Eucgr.D02430, Eucgr.D02432, Eucgr.D02443, Eucgr.D02444, Eucgr.D02450, Eucgr.D02464, Eucgr.D02466, Eucgr.D02468, Eucgr.D02477, Eucgr.D02481, Eucgr.D02483, Eucgr.D02485, Eucgr.D02487, Eucgr.D02494, Eucgr.D02498, Eucgr.D02502, Eucgr.D02509, Eucgr.D02511, Eucgr.D02512,
Eucgr.D02526, Eucgr.D02528, Eucgr.D02536, Eucgr.D02539, Eucgr.D02553, Eucgr.D02561, Eucgr.D02578, Eucgr.D02582, Eucgr.D02593, Eucgr.D02596, Eucgr.D02601, Eucgr.D02602, Eucgr.D02603, Eucgr.D02613, Eucgr.D02624, Eucgr.D02641, Eucgr.D02643, Eucgr.D02664, Eucgr.E00010, Eucgr.E00027, Eucgr.E00051, Eucgr.E00082, Eucgr.E00098, Eucgr.E00113, Eucgr.E00158,
Eucgr.E00173, Eucgr.E00174, Eucgr.E00180, Eucgr.E00189, Eucgr.E00190, Eucgr.E00198, Eucgr.E00226, Eucgr.E00228, Eucgr.E00244, Eucgr.E00250, Eucgr.E00269, Eucgr.E00280, Eucgr.E00282, Eucgr.E00290, Eucgr.E00291, Eucgr.E00332, Eucgr.E00334, Eucgr.E00346, Eucgr.E00349, Eucgr.E00397, Eucgr.E00401, Eucgr.E00405, Eucgr.E00410, Eucgr.E00420, Eucgr.E00424,
Eucgr.E00434, Eucgr.E00435, Eucgr.E00454, Eucgr.E00457, Eucgr.E00459, Eucgr.E00492, Eucgr.E00496, Eucgr.E00513, Eucgr.E00519, Eucgr.E00526, Eucgr.E00527, Eucgr.E00532, Eucgr.E00536, Eucgr.E00539, Eucgr.E00540, Eucgr.E00552, Eucgr.E00554, Eucgr.E00572, Eucgr.E00593, Eucgr.E00595, Eucgr.E00619, Eucgr.E00626, Eucgr.E00630, Eucgr.E00642, Eucgr.E00645,
Eucgr.E00646, Eucgr.E00650, Eucgr.E00655, Eucgr.E00656, Eucgr.E00679, Eucgr.E00782, Eucgr.E00783, Eucgr.E00818, Eucgr.E00832, Eucgr.E00854, Eucgr.E00877, Eucgr.E00882, Eucgr.E00979, Eucgr.E00998, Eucgr.E01003, Eucgr.E01030, Eucgr.E01036, Eucgr.E01038, Eucgr.E01051, Eucgr.E01055, Eucgr.E01070, Eucgr.E01073, Eucgr.E01075, Eucgr.E01087, Eucgr.E01095,
Eucgr.E01100, Eucgr.E01106, Eucgr.E01129, Eucgr.E01132, Eucgr.E01133, Eucgr.E01138, Eucgr.E01146, Eucgr.E01151, Eucgr.E01172, Eucgr.E01174, Eucgr.E01176, Eucgr.E01178, Eucgr.E01180, Eucgr.E01184, Eucgr.E01185, Eucgr.E01190, Eucgr.E01201, Eucgr.E01205, Eucgr.E01206, Eucgr.E01207, Eucgr.E01243, Eucgr.E01244, Eucgr.E01246, Eucgr.E01273, Eucgr.E01307,
Eucgr.E01322, Eucgr.E01326, Eucgr.E01328, Eucgr.E01334, Eucgr.E01335, Eucgr.E01337, Eucgr.E01340, Eucgr.E01341, Eucgr.E01342, Eucgr.E01346, Eucgr.E01348, Eucgr.E01357, Eucgr.E01365, Eucgr.E01413, Eucgr.E01414, Eucgr.E01417, Eucgr.E01423, Eucgr.E01469, Eucgr.E01476, Eucgr.E01482, Eucgr.E01496, Eucgr.E01497, Eucgr.E01513, Eucgr.E01545, Eucgr.E01546,
Eucgr.E01549, Eucgr.E01551, Eucgr.E01578, Eucgr.E01579, Eucgr.E01589, Eucgr.E01598, Eucgr.E01609, Eucgr.E01659, Eucgr.E01678, Eucgr.E01695, Eucgr.E01697, Eucgr.E01703, Eucgr.E01704, Eucgr.E01707, Eucgr.E01709, Eucgr.E01713, Eucgr.E01726, Eucgr.E01754, Eucgr.E01755, Eucgr.E01773, Eucgr.E01774, Eucgr.E01779, Eucgr.E01893, Eucgr.E01894, Eucgr.E01900,
Eucgr.E01901, Eucgr.E01902, Eucgr.E01903, Eucgr.E01904, Eucgr.E01907, Eucgr.E01911, Eucgr.E01923, Eucgr.E01924, Eucgr.E01970, Eucgr.E01982, Eucgr.E02024, Eucgr.E02046, Eucgr.E02047, Eucgr.E02052, Eucgr.E02057, Eucgr.E02060, Eucgr.E02080, Eucgr.E02081, Eucgr.E02128, Eucgr.E02154, Eucgr.E02173, Eucgr.E02205, Eucgr.E02239, Eucgr.E02319, Eucgr.E02330,
Eucgr.E02360, Eucgr.E02385, Eucgr.E02397, Eucgr.E02398, Eucgr.E02414, Eucgr.E02430, Eucgr.E02431, Eucgr.E02433, Eucgr.E02434, Eucgr.E02462, Eucgr.E02466, Eucgr.E02469, Eucgr.E02470, Eucgr.E02475, Eucgr.E02481, Eucgr.E02491, Eucgr.E02492, Eucgr.E02495, Eucgr.E02548, Eucgr.E02550, Eucgr.E02566, Eucgr.E02575, Eucgr.E02579, Eucgr.E02605, Eucgr.E02654,
Eucgr.E02673, Eucgr.E02710, Eucgr.E02757, Eucgr.E02765, Eucgr.E02787, Eucgr.E02802, Eucgr.E02846, Eucgr.E02848, Eucgr.E02849, Eucgr.E02852, Eucgr.E02857, Eucgr.E02911, Eucgr.E02936, Eucgr.E02950, Eucgr.E02954, Eucgr.E03092, Eucgr.E03114, Eucgr.E03153, Eucgr.E03165, Eucgr.E03166, Eucgr.E03170, Eucgr.E03241, Eucgr.E03252, Eucgr.E03258, Eucgr.E03276,
Eucgr.E03287, Eucgr.E03305, Eucgr.E03310, Eucgr.E03347, Eucgr.E03348, Eucgr.E03350, Eucgr.E03352, Eucgr.E03354, Eucgr.E03355, Eucgr.E03394, Eucgr.E03417, Eucgr.E03439, Eucgr.E03441, Eucgr.E03445, Eucgr.E03448, Eucgr.E03468, Eucgr.E03516, Eucgr.E03536, Eucgr.E03668, Eucgr.E03678, Eucgr.E03703, Eucgr.E03789, Eucgr.E03818, Eucgr.E03839, Eucgr.E03848,
Eucgr.E03850, Eucgr.E03855, Eucgr.E03856, Eucgr.E03858, Eucgr.E03859, Eucgr.E03870, Eucgr.E03887, Eucgr.E03908, Eucgr.E03920, Eucgr.E03921, Eucgr.E03923, Eucgr.E03924, Eucgr.E03952, Eucgr.E03953, Eucgr.E03956, Eucgr.E03984, Eucgr.E03985, Eucgr.E04000, Eucgr.E04006, Eucgr.E04011, Eucgr.E04012, Eucgr.E04015, Eucgr.E04016, Eucgr.E04049, Eucgr.E04055,
Eucgr.E04058, Eucgr.E04059, Eucgr.E04076, Eucgr.E04079, Eucgr.E04090, Eucgr.E04113, Eucgr.E04115, Eucgr.E04118, Eucgr.E04247, Eucgr.E04248, Eucgr.E04249, Eucgr.E04250, Eucgr.E04316, Eucgr.E04328, Eucgr.E04338, Eucgr.E04362, Eucgr.F00011, Eucgr.F00032, Eucgr.F00038, Eucgr.F00039, Eucgr.F00082, Eucgr.F00083, Eucgr.F00123, Eucgr.F00132, Eucgr.F00133,
Eucgr.F00150, Eucgr.F00153, Eucgr.F00164, Eucgr.F00168, Eucgr.F00182, Eucgr.F00191, Eucgr.F00199, Eucgr.F00200, Eucgr.F00222, Eucgr.F00223, Eucgr.F00233, Eucgr.F00237, Eucgr.F00239, Eucgr.F00240, Eucgr.F00252, Eucgr.F00299, Eucgr.F00306, Eucgr.F00330, Eucgr.F00331, Eucgr.F00368, Eucgr.F00371, Eucgr.F00372, Eucgr.F00376, Eucgr.F00383, Eucgr.F00404,
Eucgr.F00405, Eucgr.F00412, Eucgr.F00421, Eucgr.F00427, Eucgr.F00436, Eucgr.F00440, Eucgr.F00464, Eucgr.F00467, Eucgr.F00552, Eucgr.F00555, Eucgr.F00613, Eucgr.F00658, Eucgr.F00710, Eucgr.F00712, Eucgr.F00717, Eucgr.F00721, Eucgr.F00742, Eucgr.F00750, Eucgr.F00758, Eucgr.F00766, Eucgr.F00771, Eucgr.F00805, Eucgr.F00839, Eucgr.F00926, Eucgr.F00930,
Eucgr.F00951, Eucgr.F01050, Eucgr.F01073, Eucgr.F01074, Eucgr.F01091, Eucgr.F01092, Eucgr.F01099, Eucgr.F01107, Eucgr.F01130, Eucgr.F01160, Eucgr.F01180, Eucgr.F01210, Eucgr.F01225, Eucgr.F01248, Eucgr.F01300, Eucgr.F01350, Eucgr.F01362, Eucgr.F01368, Eucgr.F01391, Eucgr.F01414, Eucgr.F01442, Eucgr.F01472, Eucgr.F01475, Eucgr.F01480, Eucgr.F01491,
Eucgr.F01532, Eucgr.F01547, Eucgr.F01559, Eucgr.F01562, Eucgr.F01568, Eucgr.F01571, Eucgr.F01572, Eucgr.F01578, Eucgr.F01579, Eucgr.F01580, Eucgr.F01581, Eucgr.F01593, Eucgr.F01598, Eucgr.F01604, Eucgr.F01612, Eucgr.F01615, Eucgr.F01622, Eucgr.F01628, Eucgr.F01632, Eucgr.F01644, Eucgr.F01666, Eucgr.F01674, Eucgr.F01700, Eucgr.F01707, Eucgr.F01709,
Eucgr.F01731, Eucgr.F01755, Eucgr.F01781, Eucgr.F01783, Eucgr.F01785, Eucgr.F01788, Eucgr.F01800, Eucgr.F01814, Eucgr.F01840, Eucgr.F01853, Eucgr.F01910, Eucgr.F01963, Eucgr.F01992, Eucgr.F02007, Eucgr.F02016, Eucgr.F02036, Eucgr.F02045, Eucgr.F02046, Eucgr.F02049, Eucgr.F02073, Eucgr.F02085, Eucgr.F02123, Eucgr.F02136, Eucgr.F02148, Eucgr.F02158,
Eucgr.F02159, Eucgr.F02167, Eucgr.F02169, Eucgr.F02170, Eucgr.F02197, Eucgr.F02203, Eucgr.F02212, Eucgr.F02215, Eucgr.F02232, Eucgr.F02239, Eucgr.F02254, Eucgr.F02258, Eucgr.F02270, Eucgr.F02271, Eucgr.F02277, Eucgr.F02295, Eucgr.F02296, Eucgr.F02298, Eucgr.F02306, Eucgr.F02310, Eucgr.F02368, Eucgr.F02369, Eucgr.F02382, Eucgr.F02408, Eucgr.F02438,
Eucgr.F02441, Eucgr.F02494, Eucgr.F02555, Eucgr.F02579, Eucgr.F02583, Eucgr.F02594, Eucgr.F02609, Eucgr.F02612, Eucgr.F02620, Eucgr.F02635, Eucgr.F02659, Eucgr.F02674, Eucgr.F02675, Eucgr.F02683, Eucgr.F02696, Eucgr.F02702, Eucgr.F02707, Eucgr.F02713, Eucgr.F02723, Eucgr.F02735, Eucgr.F02743, Eucgr.F02752, Eucgr.F02758, Eucgr.F02768, Eucgr.F02776,
Eucgr.F02792, Eucgr.F02799, Eucgr.F02800, Eucgr.F02807, Eucgr.F02813, Eucgr.F02854, Eucgr.F02862, Eucgr.F02871, Eucgr.F02875, Eucgr.F02919, Eucgr.F02922, Eucgr.F02946, Eucgr.F02968, Eucgr.F02969, Eucgr.F02988, Eucgr.F03004, Eucgr.F03008, Eucgr.F03034, Eucgr.F03038, Eucgr.F03039, Eucgr.F03051, Eucgr.F03053, Eucgr.F03062, Eucgr.F03076, Eucgr.F03084,
Eucgr.F03089, Eucgr.F03123, Eucgr.F03126, Eucgr.F03162, Eucgr.F03163, Eucgr.F03165, Eucgr.F03171, Eucgr.F03181, Eucgr.F03183, Eucgr.F03184, Eucgr.F03194, Eucgr.F03210, Eucgr.F03226, Eucgr.F03229, Eucgr.F03232, Eucgr.F03249, Eucgr.F03275, Eucgr.F03276, Eucgr.F03286, Eucgr.F03302, Eucgr.F03303, Eucgr.F03317, Eucgr.F03329, Eucgr.F03331, Eucgr.F03336,
Eucgr.F03343, Eucgr.F03356, Eucgr.F03364, Eucgr.F03392, Eucgr.F03415, Eucgr.F03416, Eucgr.F03424, Eucgr.F03431, Eucgr.F03482, Eucgr.F03494, Eucgr.F03500, Eucgr.F03506, Eucgr.F03507, Eucgr.F03512, Eucgr.F03531, Eucgr.F03532, Eucgr.F03545, Eucgr.F03547, Eucgr.F03548, Eucgr.F03553, Eucgr.F03575, Eucgr.F03583, Eucgr.F03597, Eucgr.F03614, Eucgr.F03621,
Eucgr.F03635, Eucgr.F03637, Eucgr.F03643, Eucgr.F03646, Eucgr.F03659, Eucgr.F03671, Eucgr.F03678, Eucgr.F03685, Eucgr.F03689, Eucgr.F03698, Eucgr.F03705, Eucgr.F03709, Eucgr.F03712, Eucgr.F03738, Eucgr.F03775, Eucgr.F03800, Eucgr.F03805, Eucgr.F03806, Eucgr.F03814, Eucgr.F03823, Eucgr.F03843, Eucgr.F03868, Eucgr.F03908, Eucgr.F03922, Eucgr.F03936,
Eucgr.F03944, Eucgr.F03948, Eucgr.F03952, Eucgr.F03956, Eucgr.F03957, Eucgr.F03960, Eucgr.F03976, Eucgr.F03980, Eucgr.F03987, Eucgr.F03988, Eucgr.F04035, Eucgr.F04053, Eucgr.F04061, Eucgr.F04065, Eucgr.F04075, Eucgr.F04086, Eucgr.F04089, Eucgr.F04096, Eucgr.F04098, Eucgr.F04100, Eucgr.F04113, Eucgr.F04135, Eucgr.F04137, Eucgr.F04152, Eucgr.F04156,
Eucgr.F04166, Eucgr.F04169, Eucgr.F04174, Eucgr.F04204, Eucgr.F04214, Eucgr.F04230, Eucgr.F04277, Eucgr.F04327, Eucgr.F04328, Eucgr.F04373, Eucgr.F04377, Eucgr.F04380, Eucgr.F04386, Eucgr.F04403, Eucgr.F04404, Eucgr.F04405, Eucgr.F04457, Eucgr.F04466, Eucgr.F04480, Eucgr.F04488, Eucgr.G00036, Eucgr.G00045, Eucgr.G00052, Eucgr.G00074, Eucgr.G00079
